Organism: Phyllobacterium trifolii. Proteins placed by automatic annotation (unreviewed entries).

Sub-pathway: glutathione from L-cysteine and L-glutamate
Step 2 of 2: glutathione synthase (EC 6.3.2.3). Genes: gshB (FHS21_001918, A0A839U390)
  gamma-L-glutamyl-L-cysteine + glycine + ATP = glutathione + ADP + phosphate + H(+) [RHEA:13557]

Pathway: glutathione biosynthesis (sulfur metabolism) in Phyllobacterium trifolii.
